# Cysteine and methionine metabolism - Actinoalloteichus hoggarensis
KEGG pathway ahg00270
Organism: Actinoalloteichus hoggarensis (Prokaryotes > Bacteria > Actinomycetota > Actinoalloteichus)
Derived from the reference map by orthology, which does not show that the pathway is active here.
Class: Metabolism > Amino acid metabolism

Methionine degradation (module M00035, complete in this genome)
Step 1: L-Methionine => S-Adenosyl-L-methionine. Orthophosphate + Diphosphate + S-Adenosyl-L-methionine <=> ATP + L-Methionine + H2O (R00177, EC 2.5.1.6). Catalysed by S-adenosylmethionine synthetase: metK (AHOG_11540).
Step 2: S-Adenosyl-L-methionine => S-Adenosyl-L-homocysteine. S-Adenosyl-L-methionine + DNA cytosine <=> S-Adenosyl-L-homocysteine + 5-Methylcytosine in DNA (R04858, EC 2.1.1.37). Catalysed by DNA (cytosine-5)-methyltransferase 1: aplIM1 (AHOG_04895), aplIM2 (AHOG_22200), haeIIIM (AHOG_13130).
Step 3: S-Adenosyl-L-homocysteine => L-Homocysteine. S-Adenosyl-L-homocysteine + H2O <=> Adenosine + L-Homocysteine (R00192, EC 3.13.2.1). Catalysed by adenosylhomocysteinase: ahcY (AHOG_24475).
Step 4: L-Serine + L-Homocysteine => L-Cystathionine. L-Serine + L-Homocysteine <=> L-Cystathionine + H2O (R01290, EC 4.2.1.22). Catalysed by cystathionine beta-synthase: cbs (AHOG_03680).

Methionine biosynthesis, aspartate => homoserine => methionine (module M00017, partly present)
Step 1: L-Aspartate => 4-Phospho-L-aspartate. ATP + L-Aspartate <=> ADP + 4-Phospho-L-aspartate (R00480, EC 2.7.2.4). Catalysed by aspartate kinase: ask (AHOG_01060).
Step 2: 4-Phospho-L-aspartate => L-Aspartate 4-semialdehyde. L-Aspartate 4-semialdehyde + Orthophosphate + NADP+ <=> 4-Phospho-L-aspartate + NADPH + H+ (R02291, EC 1.2.1.11). Catalysed by aspartate-semialdehyde dehydrogenase: asd (AHOG_01065).
Step 3: L-Aspartate 4-semialdehyde <=> L-Homoserine. L-Homoserine + NAD+ <=> L-Aspartate 4-semialdehyde + NADH + H+ (R01773, EC 1.1.1.3). Catalysed by homoserine dehydrogenase: hom (AHOG_06690). Alternatively: L-Homoserine + NADP+ <=> L-Aspartate 4-semialdehyde + NADPH + H+ (R01775, EC 1.1.1.3). Catalysed by homoserine dehydrogenase: hom.
Step 4: L-Homoserine <=> O-Succinyl-L-homoserine. Succinyl-CoA + L-Homoserine <=> CoA + O-Succinyl-L-homoserine (R01777, EC 2.3.1.46). Catalysed by homoserine O-acetyltransferase/O-succinyltransferase: metX (AHOG_21055).
Step 5: O-Succinyl-L-homoserine => L-Cystathionine. O-Succinyl-L-homoserine + L-Cysteine <=> L-Cystathionine + Succinate (R03260, EC 2.5.1.48). Catalysed by cystathionine gamma-synthase: metB (AHOG_03690).
Step 6: From the product of step 3: L-Homoserine => O-Phospho-L-homoserine. ATP + L-Homoserine <=> ADP + O-Phospho-L-homoserine (R01771, EC 2.7.1.39). Catalysed by homoserine kinase: thrB (AHOG_06700).
Step 7: O-Phospho-L-homoserine => L-Cystathionine. Reaction R13363. No gene is listed for this step.
Step 8: L-Cystathionine => L-Homocysteine. Reaction R01286. No gene is listed for this step.
Step 9: L-Homocysteine => L-Methionine. 5-Methyltetrahydrofolate + L-Homocysteine <=> Tetrahydrofolate + L-Methionine (R00946, EC 2.1.1.13). Catalysed by 5-methyltetrahydrofolate--homocysteine methyltransferase: metH (AHOG_13285). Alternatively: 5-Methyltetrahydropteroyltri-L-glutamate + L-Homocysteine <=> Tetrahydropteroyltri-L-glutamate + L-Methionine (R04405, EC 2.1.1.14). Catalysed by 5-methyltetrahydropteroyltriglutamate--homocysteine methyltransferase: metE (AHOG_10650).

Further reactions
* 5'-Methylthioadenosine => S-Methyl-5-thio-D-ribose 1-phosphate. 5'-Methylthioadenosine + Orthophosphate <=> Adenine + S-Methyl-5-thio-D-ribose 1-phosphate (R01402, EC 2.4.2.28). Catalysed by purine-nucleoside/S-methyl-5'-thioadenosine phosphorylase / adenosine deaminase: yfiH (AHOG_09070).
* S-Methyl-5-thio-D-ribose 1-phosphate <=> S-Methyl-5-thio-D-ribulose 1-phosphate (R04420, EC 5.3.1.23). Catalysed by methylthioribose-1-phosphate isomerase: mtnA (AHOG_12825).
* S-Methyl-5-thio-D-ribulose 1-phosphate => 2,3-Diketo-5-methylthiopentyl-1-phosphate. S-Methyl-5-thio-D-ribulose 1-phosphate <=> 2,3-Diketo-5-methylthiopentyl-1-phosphate + H2O (R07392, EC 4.2.1.109). Catalysed by methylthioribulose-1-phosphate dehydratase: mtnB (AHOG_12815).
* 2,3-Diketo-5-methylthiopentyl-1-phosphate => 1,2-Dihydroxy-5-(methylthio)pent-1-en-3-one. 2,3-Diketo-5-methylthiopentyl-1-phosphate + H2O <=> 1,2-Dihydroxy-5-(methylthio)pent-1-en-3-one + Orthophosphate (R07395, EC 3.1.3.77). Catalysed by enolase-phosphatase E1: mtnC (AHOG_12820).
* 1,2-Dihydroxy-5-(methylthio)pent-1-en-3-one => 4-Methylthio-2-oxobutanoic acid. 1,2-Dihydroxy-5-(methylthio)pent-1-en-3-one + Oxygen <=> 4-Methylthio-2-oxobutanoic acid + Formate (R07364, EC 1.13.11.54). Catalysed by 1,2-dihydroxy-3-keto-5-methylthiopentene dioxygenase: mtnD (AHOG_12810).
* L-Cystathionine <=> L-Cysteine. L-Cystathionine + H2O <=> L-Cysteine + Ammonia + 2-Oxobutanoate (R01001, EC 4.4.1.1). Catalysed by cystathionine gamma-lyase: metC (AHOG_23705).
* O-Acetyl-L-serine + Hydrogen sulfide => L-Cysteine. O-Acetyl-L-serine + Hydrogen sulfide <=> L-Cysteine + Acetate (R00897, EC 2.5.1.47). Catalysed by cysteine synthase: sbnA (AHOG_02400).
* Methanethiol => L-Methionine. O-Acetyl-L-homoserine + Methanethiol <=> L-Methionine + Acetate (R00651, EC 2.5.1.49). Catalysed by O-acetylhomoserine (thiol)-lyase: mdeA (AHOG_21060).
* 5'-Methylthioadenosine => 5'-S-Methyl-5'-thioinosine. 5'-Methylthioadenosine + H2O <=> 5'-S-Methyl-5'-thioinosine + Ammonia (R09660, EC 3.5.4.31). Catalysed by 5-methylthioadenosine/S-adenosylhomocysteine deaminase: triA (AHOG_15505).
* 1,2-Dihydroxy-5-(methylthio)pent-1-en-3-one => 3-(Methylthio)propanoate. 1,2-Dihydroxy-5-(methylthio)pent-1-en-3-one + Oxygen <=> 3-(Methylthio)propanoate + Formate + CO (R07363, EC 1.13.11.53). Catalysed by 1,2-dihydroxy-3-keto-5-methylthiopentene dioxygenase: mtnD.
* L-Homocysteine => L-Methionine. S-Methyl-L-methionine + L-Homocysteine <=> 2 L-Methionine (R11063, EC 2.1.1.10). Catalysed by homocysteine S-methyltransferase: mmuM (AHOG_11595).
* S-Inosyl-L-homocysteine => S-Adenosyl-L-homocysteine. S-Adenosyl-L-homocysteine + H2O <=> S-Inosyl-L-homocysteine + Ammonia (R00193, EC 3.5.4.28). Catalysed by 5-methylthioadenosine/S-adenosylhomocysteine deaminase: triA.
* L-Homoserine => O-Acetyl-L-homoserine. Acetyl-CoA + L-Homoserine <=> CoA + O-Acetyl-L-homoserine (R01776, EC 2.3.1.31). Catalysed by homoserine O-acetyltransferase/O-succinyltransferase: metX.
* O-Acetyl-L-homoserine => L-Homocysteine. O-Acetyl-L-homoserine + Hydrogen sulfide <=> L-Homocysteine + Acetate (R01287, EC 2.5.1.49). Catalysed by O-acetylhomoserine (thiol)-lyase: mdeA.
* O-Acetyl-L-homoserine => L-Homocysteine. O-Acetyl-L-homoserine + Thiosulfate + Thioredoxin + H+ <=> L-Homocysteine + Sulfite + Thioredoxin disulfide + Acetate (R02026). Catalysed by cystathionine gamma-synthase: metB; O-acetylhomoserine (thiol)-lyase: mdeA.
* O-Acetyl-L-homoserine => L-Cystathionine. O-Acetyl-L-homoserine + L-Cysteine <=> L-Cystathionine + Acetate (R03217, EC 2.5.1.48). Catalysed by cystathionine gamma-synthase: metB.
* O-Succinyl-L-homoserine => 2-Oxobutanoate. O-Succinyl-L-homoserine + H2O <=> 2-Oxobutanoate + Succinate + Ammonia (R00999, EC 2.5.1.48). Catalysed by cystathionine gamma-synthase: metB.
* 2-Oxobutanoate <=> (S)-2-Aminobutanoate. (S)-2-Aminobutanoate + 2-Oxoglutarate <=> 2-Oxobutanoate + L-Glutamate (R10991, EC 2.6.1.42). Catalysed by branched-chain amino acid aminotransferase: ilvE (AHOG_22975).
* (S)-2-Aminobutanoate => gamma-L-Glutamyl-L-2-aminobutyrate. ATP + L-Glutamate + (S)-2-Aminobutanoate <=> ADP + Orthophosphate + gamma-L-Glutamyl-L-2-aminobutyrate (R10993, EC 6.3.2.2). Catalysed by glutamate---cysteine ligase: gshA1 (AHOG_10775), gshA2 (AHOG_21305).
* O-Succinyl-L-homoserine => L-Homocysteine. O-Succinyl-L-homoserine + Hydrogen sulfide <=> L-Homocysteine + Succinate (R01288, EC 2.5.1.48). Catalysed by cystathionine gamma-synthase: metB.
* L-Cysteine <=> Pyruvate. L-Cysteine + H2O <=> Hydrogen sulfide + Pyruvate + Ammonia (R00782, EC 4.4.1.1). Catalysed by cystathionine gamma-lyase: metC.
* 3-Sulfino-L-alanine => 3-Sulfinylpyruvate. 3-Sulfino-L-alanine + 2-Oxoglutarate <=> 3-Sulfinylpyruvate + L-Glutamate (R02619, EC 2.6.1.1). Catalysed by aspartate aminotransferase: AHOG_02735.
* Mercaptopyruvate => Pyruvate. Mercaptopyruvate + Thioredoxin <=> Hydrogen sulfide + Pyruvate + Thioredoxin disulfide (R03105, EC 2.8.1.2). Catalysed by thiosulfate/3-mercaptopyruvate sulfurtransferase: cysA2 (AHOG_26915), sseA (AHOG_08205).
* L-Cysteine <=> Mercaptopyruvate. L-Cysteine + 2-Oxoglutarate <=> Mercaptopyruvate + Glutamate (R00896, EC 2.6.1.1). Catalysed by aspartate aminotransferase: AHOG_02735.
* L-Cysteate <=> 3-Sulfopyruvate. L-Cysteate + 2-Oxoglutarate <=> 3-Sulfopyruvate + L-Glutamate (R02433, EC 2.6.1.1). Catalysed by aspartate aminotransferase: AHOG_02735.
* L-Cystine => Thiocysteine. L-Cystine + H2O <=> Pyruvate + Ammonia + Thiocysteine (R02408, EC 4.4.1.1). Catalysed by cystathionine gamma-lyase: metC.
* O-Phospho-L-serine <=> 3-Phosphonooxypyruvate. O-Phospho-L-serine + 2-Oxoglutarate <=> 3-Phosphonooxypyruvate + L-Glutamate (R04173, EC 2.6.1.52). Catalysed by phosphoserine aminotransferase: serC (AHOG_26065).
* 3-Phosphonooxypyruvate <=> 3-Phospho-D-glycerate. 3-Phospho-D-glycerate + NAD+ <=> 3-Phosphonooxypyruvate + NADH + H+ (R01513, EC 1.1.1.95). Catalysed by D-3-phosphoglycerate dehydrogenase / 2-oxoglutarate reductase: slcC (AHOG_05290), serA4 (AHOG_23820).
* O-Phospho-L-serine => L-Cysteine. O-Phospho-L-serine + Hydrogen sulfide <=> L-Cysteine + Orthophosphate (R07274, EC 2.5.1.47). Catalysed by cysteine synthase: sbnA.
* O-Phospho-L-serine => S-Sulfo-L-cysteine. O-Phospho-L-serine + Thiosulfate <=> S-Sulfo-L-cysteine + Orthophosphate (R12092, EC 2.8.5.1). Catalysed by S-sulfo-L-cysteine synthase (3-phospho-L-serine-dependent): cysK (AHOG_13695).
* 1-Aminocyclopropane-1-carboxylate => 2-Oxobutanoate. 1-Aminocyclopropane-1-carboxylate + H2O <=> 2-Oxobutanoate + Ammonia (R00997, EC 3.5.99.7). Catalysed by 1-aminocyclopropane-1-carboxylate deaminase: acdS (AHOG_18300).
* (2R)-3-Sulfolactate <=> 3-Sulfopyruvate. (2R)-3-Sulfolactate + NAD+ <=> 3-Sulfopyruvate + NADH + H+ (R07136, EC 1.1.1.37). Catalysed by malate dehydrogenase: mdh (AHOG_25445).

Modules complete in this genome
* Methionine degradation (M00035)
* Cysteine biosynthesis, homocysteine + serine => cysteine (M00338)
